16S rRNA modification in Ciceribacter thiooxidans F43B

Genome GCF_014126615.1 (Alphaproteobacteria); 11 of 16 orthologous groups present.

- RsmA, 16S rRNA A1518 and A1519 N6-dimethyltransferase RsmA/KsgA/DIM1 (COG0030; EC 2.1.1.182): H4I97_RS10615 (WP_182304595.1, 275 aa)
- RsmB, 16S rRNA C967 or C1407 C5-methylase, RsmB/RsmF family (COG0144; EC 2.1.1.176): H4I97_RS16005 (WP_182305613.1, 429 aa), H4I97_RS17495 (WP_244658674.1, 438 aa)
- RsmC, 16S rRNA G1207 or 23S rRNA G1835 methylase RsmC/RlmG (COG2813; EC 2.1.1.172;EC 2.1.1.174): H4I97_RS16955 (WP_182305774.1, 338 aa)
- RsmD, 16S rRNA G966 N2-methylase RsmD (COG0742; EC 2.1.1.171): H4I97_RS13235 (WP_182305136.1, 186 aa)
- RsmE, 16S rRNA U1498 N3-methylase RsmE (COG1385; EC 2.1.1.193): H4I97_RS13465 (WP_182305176.1, 245 aa)
- RsmG, 16S rRNA G527 N7-methylase RsmG (COG0357; EC 2.1.1.170): H4I97_RS17430 (WP_182305849.1, 211 aa)
- RmsH, 16S rRNA C1402 N4-methylase RsmH (COG0275; EC 2.1.1.199): H4I97_RS05185 (WP_182306857.1, 341 aa)
- RsmI, 16S rRNA C1402 (ribose-2'-O) methylase RsmI (COG0313; EC 2.1.1.198): H4I97_RS15940 (WP_244658795.1, 300 aa)
- RimM, 16S rRNA maturation factor RimM (COG0806): H4I97_RS17625 (WP_182305882.1, 190 aa)
- RsuA, 16S rRNA U516 or 23S rRNA U2605 pseudouridylate synthase RsuA (COG1187; EC 5.4.99.19): H4I97_RS01460 (WP_244658691.1, 250 aa), H4I97_RS13240 (WP_182305137.1, 604 aa)
- RlmE, 16S rRNA U1369 methylase RlmE/FtsJ (COG0293): H4I97_RS13545 (WP_182305191.1, 243 aa)
Not found in this genome: IMP4 (COG2136), Nop10 (COG2260), YbeY (COG0319), Tsr3 (COG2042), GAR1 (COG3277)
